# Glycine, serine and threonine metabolism - Georgenia yuyongxinii
KEGG pathway gyu00260
Organism: Georgenia yuyongxinii (Prokaryotes > Bacteria > Actinomycetota > Georgenia)
Derived from the reference map by orthology, which does not show that the pathway is active here.
Class: Metabolism > Amino acid metabolism

Serine is derived from 3-phospho-D-glycerate, an intermediate of glycolysis, and glycine is derived from serine. Threonine is an essential amino acid, which animals cannot synthesize. In bacteria and plants, threonine is derived from aspartate.

Threonine biosynthesis, aspartate => homoserine => threonine (module M00018, complete in this genome):
1. L-Aspartate => 4-Phospho-L-aspartate. ATP + L-Aspartate <=> ADP + 4-Phospho-L-aspartate (R00480, EC 2.7.2.4). Catalysed by aspartate kinase: FE374_01895.
2. 4-Phospho-L-aspartate => L-Aspartate 4-semialdehyde. L-Aspartate 4-semialdehyde + Orthophosphate + NADP+ <=> 4-Phospho-L-aspartate + NADPH + H+ (R02291, EC 1.2.1.11). Catalysed by aspartate-semialdehyde dehydrogenase: FE374_01900.
3. L-Aspartate 4-semialdehyde <=> L-Homoserine. L-Homoserine + NAD+ <=> L-Aspartate 4-semialdehyde + NADH + H+ (R01773, EC 1.1.1.3). Catalysed by homoserine dehydrogenase: FE374_13465. Alternatively: L-Homoserine + NADP+ <=> L-Aspartate 4-semialdehyde + NADPH + H+ (R01775, EC 1.1.1.3). Catalysed by homoserine dehydrogenase: FE374_13465.
4. L-Homoserine => O-Phospho-L-homoserine. ATP + L-Homoserine <=> ADP + O-Phospho-L-homoserine (R01771, EC 2.7.1.39). Catalysed by homoserine kinase: FE374_13455.
5. O-Phospho-L-homoserine => L-Threonine. O-Phospho-L-homoserine + H2O <=> L-Threonine + Orthophosphate (R01466, EC 4.2.3.1). Catalysed by threonine synthase: FE374_13460.

Serine biosynthesis, glycerate-3P => serine (module M00020, complete in this genome):
1. 3-Phospho-D-glycerate <=> 3-Phosphonooxypyruvate. 3-Phospho-D-glycerate + NAD+ <=> 3-Phosphonooxypyruvate + NADH + H+ (R01513, EC 1.1.1.95). Catalysed by D-3-phosphoglycerate dehydrogenase / 2-oxoglutarate reductase: serA (FE374_06500), FE374_10280.
2. 3-Phosphonooxypyruvate <=> O-Phospho-L-serine. O-Phospho-L-serine + 2-Oxoglutarate <=> 3-Phosphonooxypyruvate + L-Glutamate (R04173, EC 2.6.1.52). Catalysed by phosphoserine aminotransferase: FE374_03000.
3. O-Phospho-L-serine => L-Serine. O-Phospho-L-serine + H2O <=> L-Serine + Orthophosphate (R00582, EC 3.1.3.3). Catalysed by phosphoserine phosphatase: serB (FE374_07135).

Glycine cleavage system (module M00621, complete in this genome):
1. Glycine + Lipoylprotein <=> [Protein]-S8-aminomethyldihydrolipoyllysine + CO2 (R03425, EC 1.4.4.2). Catalysed by glycine cleavage system P protein (glycine dehydrogenase): gcvP (FE374_08475).
2. [Protein]-S8-aminomethyldihydrolipoyllysine + Tetrahydrofolate <=> Dihydrolipoylprotein + 5,10-Methylenetetrahydrofolate + Ammonia (R04125, EC 2.1.2.10). Catalysed by glycine cleavage system T protein (aminomethyltransferase): gcvT (FE374_06420).
3. Dihydrolipoylprotein => Lipoylprotein. Dihydrolipoylprotein + NAD+ <=> Lipoylprotein + NADH + H+ (R03815, EC 1.8.1.4). Catalysed by dihydrolipoyl dehydrogenase: lpdA (FE374_09640), lpdA (FE374_10555).
4. From the substrate of step 2: Glycine + Tetrahydrofolate => Ammonia + 5,10-Methylenetetrahydrofolate. Glycine + Tetrahydrofolate + NAD+ <=> 5,10-Methylenetetrahydrofolate + Ammonia + CO2 + NADH + H+ (R01221, EC 1.4.1.27). Catalysed by glycine cleavage system P protein (glycine dehydrogenase): gcvP; dihydrolipoyl dehydrogenase: lpdA; glycine cleavage system T protein (aminomethyltransferase): gcvT; glycine cleavage system H protein: gcvH (FE374_08470).

Betaine degradation, bacteria, betaine => pyruvate (module M00975, partly present):
1. Betaine => N,N-Dimethylglycine. Reaction R13016. No gene is listed for this step.
2. N,N-Dimethylglycine => Sarcosine. Reaction R01564 or R01565 or R13028. No gene is listed for this step.
3. Sarcosine => Glycine. Sarcosine + H2O + Oxygen <=> Glycine + Formaldehyde + Hydrogen peroxide (R00610, EC 1.5.3.1). Catalysed by sarcosine oxidase: FE374_01765.
4. Glycine <=> L-Serine. 5,10-Methylenetetrahydrofolate + Glycine + H2O <=> Tetrahydrofolate + L-Serine (R00945, EC 2.1.2.1). Catalysed by glycine hydroxymethyltransferase: FE374_15190.
5. L-Serine => Pyruvate. L-Serine <=> Pyruvate + Ammonia (R00220, EC 4.3.1.19). Catalysed by threonine dehydratase: FE374_04270.

Further reactions:
- Betaine aldehyde => Betaine. Betaine aldehyde + NAD+ + H2O <=> Betaine + NADH + 2 H+ (R02565, EC 1.2.1.8). Catalysed by betaine-aldehyde dehydrogenase: FE374_00415.
- Betaine aldehyde => Betaine. Betaine aldehyde + NADP+ + H2O <=> Betaine + NADPH + 2 H+ (R02566, EC 1.2.1.8). Catalysed by betaine-aldehyde dehydrogenase: FE374_00415.
- L-Threonine <=> Glycine. L-Threonine <=> Glycine + Acetaldehyde (R00751, EC 4.1.2.48). Catalysed by threonine aldolase: FE374_05320.
- Aminoacetone => Methylglyoxal. Aminoacetone + H2O + Oxygen <=> Methylglyoxal + Ammonia + Hydrogen peroxide (R02529, EC 1.4.3.21). Catalysed by primary-amine oxidase: FE374_14330.
- Glycine => Guanidinoacetate. L-Arginine + Glycine <=> L-Ornithine + Guanidinoacetate (R00565, EC 2.1.4.1). Catalysed by glycine amidinotransferase: FE374_00550, FE374_03125.
- Glycine <=> L-Allothreonine. L-Allothreonine <=> Glycine + Acetaldehyde (R06171, EC 4.1.2.48). Catalysed by threonine aldolase: FE374_05320.
- L-Threonine => 2-Oxobutanoate. L-Threonine <=> 2-Oxobutanoate + Ammonia (R00996, EC 4.3.1.19). Catalysed by threonine dehydratase: FE374_04270.
- L-Serine <=> D-Serine (R00589, EC 5.1.1.10). Catalysed by amino-acid racemase: FE374_18740.
- L-Serine => L-Tryptophan. L-Serine + Indoleglycerol phosphate <=> L-Tryptophan + D-Glyceraldehyde 3-phosphate + H2O (R02722, EC 4.2.1.20). Catalysed by tryptophan synthase alpha chain: FE374_07485; tryptophan synthase beta chain: trpB (FE374_07480).
- D-Glycerate => 2-Phospho-D-glycerate. D-Glycerate + ATP <=> 2-Phospho-D-glycerate + ADP (R08572, EC 2.7.1.165). Catalysed by glycerate 2-kinase: FE374_08330, FE374_17465.
- 2-Phospho-D-glycerate <=> 3-Phospho-D-glycerate (R01518, EC 5.4.2.11). Catalysed by 2,3-bisphosphoglycerate-dependent phosphoglycerate mutase: FE374_02200.

Modules complete in this genome:
- Serine biosynthesis, glycerate-3P => serine (M00020)
- Threonine biosynthesis, aspartate => homoserine => threonine (M00018)
- Glycine cleavage system (M00621)
